# Photosynthesis > photophosphorylation > chlororespiration > NADH dehydrogenase-like (NDH) complex > subcomplex B

Organism: Sequoiadendron giganteum
Source: MapMan bin assignment (PLAZA 5.0)

Photosynthesis > photophosphorylation > chlororespiration > NADH dehydrogenase-like (NDH) complex > subcomplex B > component PnsB1/NDF1 (3):
SEGI_25940, SEGI_37660, SEGI_02712

Photosynthesis > photophosphorylation > chlororespiration > NADH dehydrogenase-like (NDH) complex > subcomplex B > component PnsB4/NDF6 (1):
SEGI_39094

Photosynthesis > photophosphorylation > chlororespiration > NADH dehydrogenase-like (NDH) complex > subcomplex B > component PnsB5/NDH18 (2):
SEGI_03305, SEGI_16394

Identifier: 1.1.8.1.3
Parent bin: Photosynthesis > photophosphorylation > chlororespiration > NADH dehydrogenase-like (NDH) complex
Child terms with annotated genes: Photosynthesis > photophosphorylation > chlororespiration > NADH dehydrogenase-like (NDH) complex > subcomplex B > component PnsB1/NDF1 (3); Photosynthesis > photophosphorylation > chlororespiration > NADH dehydrogenase-like (NDH) complex > subcomplex B > component PnsB4/NDF6 (1); Photosynthesis > photophosphorylation > chlororespiration > NADH dehydrogenase-like (NDH) complex > subcomplex B > component PnsB5/NDH18 (2)
